Path2Models BMID000000142380: Nitrotoluene degradation
Organism: uncultured Sulfuricurvum sp. RIFRC-1
4 reactions and 7 genes.
The model assigns no subsystems; reactions are grouped by the KEGG pathway of their KEGG reaction, so a group may be only a fragment of its pathway. Arrows are two-way because the pipeline did not curate directions.

reaction | equation | compartment | EC | gene rule | PMID
R08034 | 2,4-Diamino-6-nitrotoluene ⇌ 2,4-Diamino-6-hydroxylaminotoluene | intracellular | 1.12.7.2, 1.12.99.6, 1.2.7.1, 1.2.7.4, 1.2.99.2, 2.1.1.245 | B649_11040 or B649_11045 or B649_11050 or B649_11055 or B649_09650 or B649_09670 | -
R08042 | H2O + 2-hydroxylamino-4,6-dinitrotoluene + 2 NAD(+) ⇌ 2 H(+) + 2 NADH(2-) + 2,4,6-trinitrotoluene | intracellular | 1.-.-.- | B649_06670 | -
R08017 | 2 H(+) + 2 NADH(2-) + 2,4,6-trinitrotoluene ⇌ 4-hydroxylamino-2,6-dinitrotoluene + H2O + 2 NAD(+) | intracellular | 1.-.-.- | B649_06670 | -
R08014 | 2 H(+) + 2,4,6-trinitrotoluene + 2 NADPH ⇌ 4-hydroxylamino-2,6-dinitrotoluene + H2O + 2 NADP(+) | intracellular | 1.-.-.-, 1.7.1.- | B649_06670 | -